2795733.3 (emmamglass/ProbioticsAndWomensHealth): Polyketide sugar unit biosynthesis
Organism: Qaidamihabitans albus
4 reactions and 3 genes.
The model file names no subsystems; reactions are grouped by the subsystem or pathway that their identifiers have in BiGG, VMH, KEGG or MetaCyc, so a group may be only a fragment of its pathway.
Identifiers like srn:A4G23_02284 are KEGG genes, often of other species, which seem to stand in for this genome's matching genes.

reaction | equation | compartment | EC | gene rule | PMID
Dtdp-3-Amino-3,4,6-Trideoxy-D-Glucose:2-Oxoglutarate Aminotransferase | dTDP-3-oxo-4,6-dideoxy-D-glucose + L-Glutamate <-> dTDP-3-amino-3,4,6-trideoxy-D-glucose + 2-Oxoglutarate | cytosol | 2.6.1.- | srn:A4G23_02284 | -
rxn04295 | dTDP-4-oxo-2,6-dideoxy-D-allose <-> dTDP-4-oxo-2,6-dideoxy-L-mannose | cytosol | - | amq:AMETH_5764 | -
rxn04290 | dTDP-4-oxo-6-deoxy-D-glucose -> dTDP 1-ester with (6R)-5,6-dihydro-4-hydroxy-6-methyl-5-oxo-2H-pyran + H2O | cytosol | 4.2.1.- | ag:ABV49606 | -
rxn06929 | dTDP-4-oxo-6-deoxy-D-glucose -> dTDP-3,4-dioxo-2,6-dideoxy-D-glucose + H2O | cytosol | 4.2.1.-, 4.2.1.159 | ag:ABV49606 | -